# ABC transporters - Macrotis lagotis (bilby)
KEGG pathway mlao02010
Organism: Macrotis lagotis (bilby) (Eukaryotes > Animals > Mammals > other Metatheria)
Genes are placed on KEGG's reference pathway by orthology. The organism may not use every step.
Only part of this genome's gene assignments is listed here.
Class: Environmental Information Processing > Membrane transport

Genes
  CFTR (141493025): cystic fibrosis transmembrane conductance regulator [K05031; EC 5.6.1.6]
  ABCC9 (141493231): ATP-binding cassette subfamily C (CFTR/MRP) member 9 [K05033]
  ABCA1 (141495456): ATP-binding cassette, subfamily A (ABC1), member 1 [K05641]
  ABCA3 (141495667): ATP-binding cassette, subfamily A (ABC1), member 3 [K05643]
  ABCA4 (141488253): ATP-binding cassette, subfamily A (ABC1), member 4 [K05644]
  ABCA12 (141490975): ATP-binding cassette, subfamily A (ABC1), member 12 [K05646]
  ABCA5 (141514158): ATP-binding cassette, subfamily A (ABC1), member 5 [K05648]
  141489592: ATP-binding cassette, subfamily B (MDR/TAP), member 2 [K05653; EC 7.4.2.14]
  TAP1 (141523424): ATP-binding cassette, subfamily B (MDR/TAP), member 2 [K05653; EC 7.4.2.14]
  141523428: ATP-binding cassette, subfamily B (MDR/TAP), member 3 [K05654; EC 7.4.2.14]
  ABCB8 (141492722): ATP-binding cassette, subfamily B (MDR/TAP), member 8 [K05655]
  ABCB10 (141513318): ATP-binding cassette, subfamily B (MDR/TAP), member 10 [K05657]
  ABCB1 (141492531): ATP-binding cassette, subfamily B (MDR/TAP), member 1 [K05658; EC 7.6.2.2]
  141492535: ATP-binding cassette, subfamily B (MDR/TAP), member 4 [K05659; EC 7.6.2.2]
  ABCB6 (141490911): ATP-binding cassette, subfamily B (MDR/TAP), member 6 [K05661]
  ABCB7 (141501469): ATP-binding cassette, subfamily B (MDR/TAP), member 7 [K05662]
  ABCC1 (141495304): ATP-binding cassette, subfamily C (CFTR/MRP), member 1 [K05665; EC 7.6.2.3]
  ABCC2 (141521054): ATP-binding cassette, subfamily C (CFTR/MRP), member 2 [K05666]
  ABCC3 (141513671): ATP-binding cassette, subfamily C (CFTR/MRP), member 3 [K05667]
  ABCC5 (141489037): ATP-binding cassette, subfamily C (CFTR/MRP), member 5 [K05668]
  ABCC6 (141502639): ATP-binding cassette, subfamily C (CFTR/MRP), member 6 [K05669]
  141506754: ATP-binding cassette, subfamily C (CFTR/MRP), member 13 [K05670]
  141505512: ATP-binding cassette, subfamily C (CFTR/MRP), member 11 [K05671]
  ABCC12 (141505513): ATP-binding cassette, subfamily C (CFTR/MRP), member 12 [K05672]
  ABCC4 (141491205): ATP-binding cassette, subfamily C (CFTR/MRP), member 4 [K05673]
  ABCC10 (141523657): ATP-binding cassette, subfamily C (CFTR/MRP), member 10 [K05674]
  ABCD1 (141496800): ATP-binding cassette, subfamily D (ALD), member 1 [K05675; EC 7.6.2.4]
  ABCD2 (141493456): ATP-binding cassette, subfamily D (ALD), member 2 [K05676; EC 7.6.2.4]
  ABCD3 (141488261): ATP-binding cassette, subfamily D (ALD), member 3 [K05677; EC 7.6.2.4]
  ABCD4 (141522358): ATP-binding cassette, subfamily D (ALD), member 4 [K05678; EC 7.6.2.8]
  ABCG1 (141506814): ATP-binding cassette, subfamily G (WHITE), member 1 [K05679]
  ABCG4 (141507519): ATP-binding cassette, subfamily G (WHITE), member 4 [K05680]
  ABCG2 (141517289): ATP-binding cassette, subfamily G (WHITE), member 2 [K05681]
  ABCG5 (141501145): ATP-binding cassette, subfamily G (WHITE), member 5 (sterolin 1) [K05683]
  ABCG8 (141501134): ATP-binding cassette, subfamily G (WHITE), member 8 (sterolin 2) [K05684]
